# Peroxisome - Clostridium saccharoperbutylacetonicum
KEGG pathway csr04146
Organism: Clostridium saccharoperbutylacetonicum (Prokaryotes > Bacteria > Clostridia > Clostridium)
The steps and any description are KEGG's general ones. This genome's genes are matched to them by orthology.
Class: Cellular Processes > Transport and catabolism

[Genes]
  lcfB (Cspa_c03140): long-chain-fatty-acid--CoA ligase LcfB [K01897; EC 6.2.1.3]
  nudC (Cspa_c38380): NADH pyrophosphatase NudC [K03426; EC 3.6.1.22]
  icd (Cspa_c44110): isocitrate dehydrogenase [NADP] [K00031; EC 1.1.1.42]
  sodA1 (Cspa_c38690): superoxide dismutase [K04564; EC 1.15.1.1]
  sodA2 (Cspa_c40900): superoxide dismutase [K04564; EC 1.15.1.1]
